# Phytohormone action > signalling peptides > CRP (cysteine-rich-peptide) category > EC1-peptide activity

Organism: Hordeum vulgare
Source: MapMan bin assignment (PLAZA 5.0)

Phytohormone action > signalling peptides > CRP (cysteine-rich-peptide) category > EC1-peptide activity > EC1-precursor polypeptide (4):
- Horvu_MOREX_7H01G615900
- Horvu_MOREX_4H01G133700
- Horvu_MOREX_4H01G303300
- Horvu_MOREX_7H01G616000

Identifier: 11.10.2.5
Parent bin: Phytohormone action > signalling peptides > CRP (cysteine-rich-peptide) category
Child terms with annotated genes: Phytohormone action > signalling peptides > CRP (cysteine-rich-peptide) category > EC1-peptide activity > EC1-precursor polypeptide (4)
